Nucleotide Salvage Pathway in Sporosarcina koreensis Q1
Subsystem of EMBL GEMs Sporosarcina koreensis Q1, a genome-scale metabolic model of Sporosarcina koreensis Q1. It holds 94 reactions and 55 genes.
The model file names no subsystems; reactions are grouped by the subsystem or pathway that their identifiers have in BiGG, VMH, KEGG or MetaCyc, so a group may be only a fragment of its pathway.

reaction | equation | compartment | EC | gene rule | PMID
ADK1: Adenylate kinase | AMP + ATP <-> 2 ADP | cytosol | 2.7.4.3 | WP_060203452.1 | -
ADNCYC: Adenylate cyclase | ATP -> CAMP + Diphosphate | cytosol | 4.6.1.1 | - | -
PDE1: 3',5'-cyclic-nucleotide phosphodiesterase | CAMP + H2O -> AMP + H+ | cytosol | 3.1.4.53 | WP_060209796.1 | -
AP4AS: Ap4A synthetase | 2 ATP + H+ -> P1,P4-Bis(5'-adenosyl) tetraphosphate + Diphosphate | cytosol | 2.7.7 | WP_060204943.1 | -
AP4AH: Ap4A hydrolase | P1,P4-Bis(5'-adenosyl) tetraphosphate + H2O -> 2 ADP + 2 H+ | cytosol | 3.6.1.41 | WP_060206123.1 or WP_060210246.1 | -
ATPHs: ATP amine hydrolysis (spontaneous) | ATP + H+ + H2O -> ITP + Ammonium | cytosol | 3.5.4.18 | none (spontaneous) | -
NTP10: Nucleoside-triphosphatase (ITP) | H2O + ITP -> H+ + IDP + Phosphate | cytosol | 3.6.1.5 | WP_060204333.1 or WP_060207488.1 | -
NTPP9: Nucleoside triphosphate pyrophosphorylase (itp) | H2O + ITP -> H+ + IMP + Diphosphate | cytosol | 3.6.1.8 | WP_060204394.1 or WP_060204859.1 | -
CSND: Cytosine deaminase | Cytosine + H+ + H2O -> Ammonium + Uracil | cytosol | 3.5.4.1 | WP_060204142.1 or WP_060204144.1 or WP_082713445.1 | -
DURIPP: Deoxyuridine phosphorylase | Deoxyuridine + Phosphate <-> 2-Deoxy-D-ribose 1-phosphate + Uracil | cytosol | 2.4.2.4 | WP_060208040.1 | -
PUNP2: Purine-nucleoside phosphorylase (Deoxyadenosine) | Deoxyadenosine + Phosphate <-> 2-Deoxy-D-ribose 1-phosphate + Adenine | cytosol | 2.4.2.1 | WP_060210447.1 | -
PUNP4: Purine-nucleoside phosphorylase (Deoxyguanosine) | Deoxyguanosine + Phosphate <-> 2-Deoxy-D-ribose 1-phosphate + Guanine | cytosol | 2.4.2.4 | WP_060210447.1 | -
PUNP6: Purine-nucleoside phosphorylase (Deoxyinosine) | Deoxyinosine + Phosphate <-> 2-Deoxy-D-ribose 1-phosphate + Hypoxanthine | cytosol | 2.4.2.4 | WP_060210447.1 | -
TMDPP: Thymidine phosphorylase | Phosphate + Thymidine <-> 2-Deoxy-D-ribose 1-phosphate + Thymine | cytosol | 2.4.2.4 | WP_060208040.1 | -
HXAND: Hypoxanthine dehydrogenase | H2O + Hypoxanthine + Nicotinamide adenine dinucleotide -> H+ + Nicotinamide adenine dinucleotide - reduced + Xanthine | cytosol | 1.17.1.4 | WP_060208489.1 | -
PUNP7: Purine-nucleoside phosphorylase (Xanthosine) | Phosphate + Xanthosine <-> Alpha-D-Ribose 1-phosphate + Xanthine | cytosol | 2.4.2.1 | WP_060210447.1 | -
PUNP1: Purine-nucleoside phosphorylase (Adenosine) | Adenosine + Phosphate <-> Adenine + Alpha-D-Ribose 1-phosphate | cytosol | 2.4.2.1 | WP_060210447.1 | -
ADD: Adenine deaminase | Adenine + H+ + H2O -> Hypoxanthine + Ammonium | cytosol | 3.5.4.2 | WP_060206679.1 or WP_060208894.1 | -
HXPRT: Hypoxanthine phosphoribosyltransferase (Hypoxanthine) | Hypoxanthine + 5-Phospho-alpha-D-ribose 1-diphosphate -> IMP + Diphosphate | cytosol | 2.4.2.8 | WP_060204376.1 | -
PUNP5: Purine-nucleoside phosphorylase (Inosine) | Inosine + Phosphate <-> Hypoxanthine + Alpha-D-Ribose 1-phosphate | cytosol | 2.4.2.15 | WP_060210447.1 | -
PUNP3: Purine-nucleoside phosphorylase (Guanosine) | Guanosine + Phosphate <-> Guanine + Alpha-D-Ribose 1-phosphate | cytosol | 2.4.2.15 | WP_060210447.1 | -
GUAD: Guanine deaminase | Guanine + H+ + H2O -> Ammonium + Xanthine | cytosol | 3.5.4.3 | WP_060204520.1 or WP_082713445.1 | -
XAND: Xanthine dehydrogenase | H2O + Nicotinamide adenine dinucleotide + Xanthine -> H+ + Nicotinamide adenine dinucleotide - reduced + Urate | cytosol | 1.17.1.4 | WP_060208489.1 | -
XPPT: Xanthine phosphoribosyltransferase | 5-Phospho-alpha-D-ribose 1-diphosphate + Xanthine -> Diphosphate + Xanthosine 5'-phosphate | cytosol | 2.4.2.8 | WP_060207952.1 | -
NTD10: 5'-nucleotidase (XMP) | H2O + Xanthosine 5'-phosphate -> Phosphate + Xanthosine | cytosol | 3.1.3.5 | WP_060209354.1 | -
XTSNH: Xanthosine hydrolase | H2O + Xanthosine -> D-Ribose + Xanthine | cytosol | 3.2.2.1 | WP_082713589.1 | -
GUAPRT: Guanine phosphoribosyltransferase | Guanine + 5-Phospho-alpha-D-ribose 1-diphosphate -> GMP + Diphosphate | cytosol | 2.4.2.8 | WP_060204376.1 or WP_060205362.1 or WP_060205966.1 | -
GK1: Guanylate kinase (GMP:ATP) | ATP + GMP <-> ADP + GDP | cytosol | 2.7.4.8 | WP_060209589.1 | -
NTD9: 5'-nucleotidase (GMP) | GMP + H2O -> Guanosine + Phosphate | cytosol | 3.1.3.5 | WP_060209354.1 | -
PYNP2r: Pyrimidine-nucleoside phosphorylase (uracil) | Phosphate + Uridine <-> Alpha-D-Ribose 1-phosphate + Uracil | cytosol | 2.4.2.3 | WP_060208040.1 | -
UPPRT: Uracil phosphoribosyltransferase | 5-Phospho-alpha-D-ribose 1-diphosphate + Uracil -> Diphosphate + UMP | cytosol | 2.4.2.9 | WP_060209505.1 or WP_060209669.1 | -
NTD2: 5'-nucleotidase (UMP) | H2O + UMP -> Phosphate + Uridine | cytosol | 3.1.3.5 | WP_060203750.1 or WP_060209354.1 | -
URIK1: Uridine kinase  ATPUridine | ATP + Uridine -> ADP + H+ + UMP | cytosol | 2.7.1.48 | WP_060206110.1 | -
UMPK: UMP kinase | ATP + UMP <-> ADP + UDP | cytosol | 2.7.4.4 | WP_060205230.1 | -
URIK2: Uridine kinase (GTP:Uridine) | GTP + Uridine -> GDP + H+ + UMP | cytosol | 2.7.1.48 | WP_060206110.1 | -
ADPT: Adenine phosphoribosyltransferase | Adenine + 5-Phospho-alpha-D-ribose 1-diphosphate -> AMP + Diphosphate | cytosol | 2.4.2.8 | WP_060205362.1 or WP_060205966.1 | -
CYTK1: Cytidylate kinase (CMP) | ATP + CMP <-> ADP + CDP | cytosol | 2.7.4.25 | WP_060205230.1 | -
NDPK3: Nucleoside-diphosphate kinase (ATP:CDP) | ATP + CDP <-> ADP + CTP | cytosol | 2.7.4.6 | WP_060205207.1 | -
NTP5: Nucleoside-triphosphatase (CTP) | CTP + H2O -> CDP + H+ + Phosphate | cytosol | 3.6.1.5 | WP_060207488.1 | -
RNDR3: Ribonucleoside-diphosphate reductase (CDP) | CDP + Reduced thioredoxin -> DCDP + H2O + Oxidized thioredoxin | cytosol | 1.17.4.1 | WP_060204848.1 or WP_082713736.1 | -
CYTK2: Cytidylate kinase (dCMP) | ATP + DCMP <-> ADP + DCDP | cytosol | 2.7.4.25 | WP_060205230.1 | -
NDPK7: Nucleoside-diphosphate kinase (ATP:dCDP) | ATP + DCDP <-> ADP + DCTP | cytosol | 2.7.4.6 | WP_060205207.1 | -
NTPP3: Nucleoside triphosphate pyrophosphorylase (dctp) | DCTP + H2O -> DCMP + H+ + Diphosphate | cytosol | 3.6.1.65 | WP_060204394.1 or WP_060204806.1 or WP_060206666.1 or WP_082713702.1 | -
NTD3: 5'-nucleotidase (dCMP) | DCMP + H2O -> Deoxycytidine + Phosphate | cytosol | 3.1.3.89 | WP_060209045.1 or WP_060209354.1 | -
DCYTD: Deoxycytidine deaminase | Deoxycytidine + H+ + H2O -> Deoxyuridine + Ammonium | cytosol | 3.5.4.5 | WP_060210395.1 | -
DURIK1: Deoxyuridine kinase (ATP:Deoxyuridine) | ATP + Deoxyuridine -> ADP + DUMP + H+ | cytosol | 2.7.1.21 | WP_060209478.1 | -
NTD1: 5'-nucleotidase (dUMP) | DUMP + H2O -> Deoxyuridine + Phosphate | cytosol | 3.1.3.89 | WP_060203750.1 or WP_060209045.1 or WP_060209354.1 | -
TMDS: Thymidylate synthase | DUMP + 5,10-Methylenetetrahydrofolate -> 7,8-Dihydrofolate + DTMP | cytosol | 2.1.1.45 | WP_060210454.1 | -
DTMPK: DTMP kinase | ATP + DTMP <-> ADP + DTDP | cytosol | 2.7.4.9 | - | -
NDPK4: Nucleoside-diphosphate kinase (ATP:dTDP) | ATP + DTDP <-> ADP + DTTP | cytosol | 2.7.4.6 | WP_060205207.1 | -
NTPP7: Nucleoside triphosphate pyrophosphorylase (dttp) | DTTP + H2O -> DTMP + H+ + Diphosphate | cytosol | 3.6.1.19 | WP_060204394.1 or WP_060206666.1 | -
NTD5: 5'-nucleotidase (dTMP) | DTMP + H2O -> Phosphate + Thymidine | cytosol | 3.1.3.89 | WP_060203750.1 or WP_060209045.1 or WP_060209354.1 | -
TMDK1: Thymidine kinase (ATP:thymidine) | ATP + Thymidine -> ADP + DTMP + H+ | cytosol | 2.7.1.21 | WP_060209478.1 | -
URIDK2r: Uridylate kinase (dUMP) | ATP + DUMP <-> ADP + DUDP | cytosol | 2.7.4.9 | WP_060205230.1 | -
NDPK6: Nucleoside-diphosphate kinase (ATP:dUDP) | ATP + DUDP <-> ADP + DUTP | cytosol | 2.7.4.6 | WP_060205207.1 | -
DUTPDP: DUTP diphosphatase | DUTP + H2O -> DUMP + H+ + Diphosphate | cytosol | 3.6.1.23 | WP_060206666.1 or WP_060210526.1 or WP_060210639.1 | -
NTPP4: Nucleoside triphosphate pyrophosphorylase (ctp) | CTP + H2O -> CMP + H+ + Diphosphate | cytosol | 3.6.1.8 | WP_060204394.1 or WP_060204806.1 or WP_082713702.1 | -
RNTR3: Ribonucleoside triphosphate reductase  CTP | CTP + Reduced thioredoxin -> DCTP + H2O + Oxidized thioredoxin | cytosol | 1.17.4.2 | WP_060204255.1 or WP_060205067.1 | -
DGUNC: Diguanylate cyclase | 2 GTP -> 2 Diphosphate + Cyclic diguanosine monophosphate | cytosol | - | WP_060203675.1 or WP_060203919.1 or WP_060204506.1 or WP_060207617.1 or WP_060207712.1 or WP_082713397.1 or WP_082713622.1 | -
GTPHs: GTP amine hydrolysis (spontaneous) | GTP + H+ + H2O -> Ammonium + XTP | cytosol | - | none (spontaneous) | -
NTPP11: Nucleoside triphosphate pyrophosphorylase (xtp) | H2O + XTP -> H+ + Diphosphate + Xanthosine 5'-phosphate | cytosol | 3.6.1.66 | WP_060204859.1 | -
INSH: Inosine hydrolase | H2O + Inosine -> Hypoxanthine + D-Ribose | cytosol | 3.2.2.8 | WP_082713589.1 | -
LDGUNPD: Linear diguanylate phosphodiesterase | H2O + 5-Phosphoguanylyl(3->5)guanosine -> 2 GMP + H+ | cytosol | - | - | -
NDPK1: Nucleoside-diphosphate kinase (ATP:GDP) | ATP + GDP <-> ADP + GTP | cytosol | 2.7.4.6 | WP_060205207.1 | -
NDPK2: Nucleoside-diphosphate kinase (ATP:UDP) | ATP + UDP <-> ADP + UTP | cytosol | 2.7.4.6 | WP_060205207.1 | -
NTPP8: Nucleoside triphosphate pyrophosphorylase (utp) | H2O + UTP -> H+ + Diphosphate + UMP | cytosol | 3.6.1.8 | WP_060204394.1 | -
RNTR4: Ribonucleoside triphosphate reductase  UTP | Reduced thioredoxin + UTP -> DUTP + H2O + Oxidized thioredoxin | cytosol | 1.17.4.2 | WP_060204255.1 or WP_060205067.1 | -
NNATr: Nicotinate-nucleotide adenylyltransferase | ATP + H+ + Nicotinate D-ribonucleotide <-> Deamino-NAD+ + Diphosphate | cytosol | 2.7.7.18 | WP_060206065.1 | -
NTD4: 5'-nucleotidase (CMP) | CMP + H2O -> Cytidine + Phosphate | cytosol | 3.1.3.91 | WP_060209354.1 | -
CYTD: Cytidine deaminase | Cytidine + H+ + H2O -> Ammonium + Uridine | cytosol | 3.5.4.5 | WP_060210395.1 | -
CYTDK1: ATP:cytidine 5'-phosphotransferase | ATP + Cytidine -> ADP + CMP + H+ | cytosol | 2.7.1.48 | WP_060206110.1 | -
CYTDK2: Cytidine kinase (GTP) | Cytidine + GTP -> CMP + GDP + H+ | cytosol | 2.7.1.48 | WP_060206110.1 | -
NTD7: 5'-nucleotidase (AMP) | AMP + H2O -> Adenosine + Phosphate | cytosol | 3.1.3.5 | WP_060209354.1 | -
ADNK1: Adenosine kinase | Adenosine + ATP -> ADP + AMP + H+ | cytosol | 2.7.1.74 | WP_060204793.1 | -
NTP3: Nucleoside-triphosphatase (GTP) | GTP + H2O -> GDP + H+ + Phosphate | cytosol | 3.6.5.6 | WP_060207488.1 | -
NTPP2: Nucleoside triphosphate pyrophosphorylase (gtp) | GTP + H2O -> GMP + H+ + Diphosphate | cytosol | 3.6.1.8 | WP_060204394.1 or WP_060206329.1 | -
NTPP6: Nucleoside triphosphate pyrophosphorylase (atp) | ATP + H2O -> AMP + H+ + Diphosphate | cytosol | 3.6.1.8 | WP_060204394.1 | -
RNDR1: Ribonucleoside-diphosphate reductase (ADP) | ADP + Reduced thioredoxin -> DADP + H2O + Oxidized thioredoxin | cytosol | 1.17.4.1 | WP_060204848.1 or WP_082713736.1 | -
DADK: Deoxyadenylate kinase | ATP + DAMP <-> ADP + DADP | cytosol | 2.7.4.3 | WP_060203452.1 or WP_060208213.1 | -
NDPK8: Nucleoside-diphosphate kinase (ATP:dADP) | ATP + DADP <-> ADP + DATP | cytosol | 2.7.4.6 | WP_060205207.1 | -
DATPHs: DATP amine hydrolysis (spontaneous) | DATP + H+ + H2O -> DITP + Ammonium | cytosol | - | none (spontaneous) | -
NTPP10: Nucleoside triphosphate pyrophosphorylase (ditp) | DITP + H2O -> DIMP + H+ + Diphosphate | cytosol | 3.6.1.66 | WP_060204394.1 or WP_060204859.1 | -
NTD12: 5'-nucleotidase (dIMP) | DIMP + H2O -> Deoxyinosine + Phosphate | cytosol | - | WP_060209045.1 | -
NTPP5: Nucleoside triphosphate pyrophosphorylase (datp) | DATP + H2O -> DAMP + H+ + Diphosphate | cytosol | 3.6.1.19 | WP_060204394.1 | -
NTD6: 5'-nucleotidase (dAMP) | DAMP + H2O -> Deoxyadenosine + Phosphate | cytosol | 3.1.3.89 | WP_060209045.1 or WP_060209354.1 | -
RNDR2: Ribonucleoside-diphosphate reductase (GDP) | GDP + Reduced thioredoxin -> DGDP + H2O + Oxidized thioredoxin | cytosol | 1.17.4.1 | WP_060204848.1 or WP_082713736.1 | -
DGK1: Deoxyguanylate kinase (dGMP:ATP) | ATP + DGMP <-> ADP + DGDP | cytosol | 2.7.4.8 | WP_060209589.1 | -
NDPK5: Nucleoside-diphosphate kinase (ATP:dGDP) | ATP + DGDP <-> ADP + DGTP | cytosol | 2.7.4.6 | WP_060205207.1 | -
NTPP1: Nucleoside triphosphate pyrophosphorylase (dgtp) | DGTP + H2O -> DGMP + H+ + Diphosphate | cytosol | 3.6.1.19 | WP_060204394.1 or WP_060206329.1 | -
NTD8: 5'-nucleotidase (dGMP) | DGMP + H2O -> Deoxyguanosine + Phosphate | cytosol | 3.1.3.89 | WP_060209045.1 or WP_060209354.1 | -
RNDR2b: Ribonucleoside-diphosphate reductase (GDP) (glutaredoxin) | GDP + Glutaredoxin (reduced) -> DGDP + Glutaredoxin (oxidized) + H2O | cytosol | - | - | -
RNDR4: Ribonucleoside-diphosphate reductase (UDP) | Reduced thioredoxin + UDP -> DUDP + H2O + Oxidized thioredoxin | cytosol | 1.17.4.1 | WP_060204848.1 or WP_082713736.1 | -
RNTR1: Ribonucleoside triphosphate reductase  ATP | ATP + Reduced thioredoxin -> DATP + H2O + Oxidized thioredoxin | cytosol | 1.17.4.2 | WP_060204255.1 or WP_060205067.1 | -
RNTR2: Ribonucleoside triphosphate reductase  GTP | GTP + Reduced thioredoxin -> DGTP + H2O + Oxidized thioredoxin | cytosol | 1.17.4.2 | WP_060204255.1 or WP_060205067.1 | -